D-Amino acid metabolism - Hydrogenobaculum sp. Y04AAS1
KEGG pathway hya00470
Organism: Hydrogenobaculum sp. Y04AAS1 (Prokaryotes > Bacteria > Aquificota > Hydrogenobaculum)
Projected from a reference pathway through KEGG orthologs, so not all of it need apply to this organism.
Class: Metabolism > Metabolism of other amino acids

[Reactions]
  L-Alanine <=> D-Alanine (R00401, EC 5.1.1.1). Catalysed by alanine racemase: HY04AAS1_1008.
  D-Alanine => D-Alanyl-D-alanine. ATP + 2 D-Alanine <=> ADP + Orthophosphate + D-Alanyl-D-alanine (R01150, EC 6.3.2.4). Catalysed by D-alanine-D-alanine ligase: HY04AAS1_0137.
  D-Glutamine => D-Glutamate. D-Glutamine + H2O <=> D-Glutamate + Ammonia (R01579, EC 3.5.1.2). Catalysed by phosphoribosylformylglycinamidine synthase subunit PurQ / glutaminase: HY04AAS1_0559.
  D-Glutamate => UDP-N-acetylmuramoyl-L-alanyl-D-glutamate. ATP + UDP-N-acetylmuramoyl-L-alanine + D-Glutamate <=> ADP + Orthophosphate + UDP-N-acetylmuramoyl-L-alanyl-D-glutamate (R02783, EC 6.3.2.9). Catalysed by UDP-N-acetylmuramoylalanine--D-glutamate ligase: HY04AAS1_1516.
  L-Glutamate <=> D-Glutamate (R00260, EC 5.1.1.3). Catalysed by glutamate racemase: HY04AAS1_1296.
  LL-2,6-Diaminoheptanedioate <=> meso-2,6-Diaminoheptanedioate (R02735, EC 5.1.1.7). Catalysed by diaminopimelate epimerase: HY04AAS1_1165.
  meso-2,6-Diaminoheptanedioate => L-Lysine. meso-2,6-Diaminoheptanedioate <=> L-Lysine + CO2 (R00451, EC 4.1.1.20). Catalysed by diaminopimelate decarboxylase: HY04AAS1_0522.
